One subsystem of AGORA2 Desulfitobacterium hafniense DP7, a genome-scale metabolic model of Desulfitobacterium hafniense DP7, version 2.01: 157 reactions and 17 genes (part 1 of 2).

- 1,2-Dianteisoheptadecanoyl-sn-glycerol + UDPglucose ⇌ proton + Monoglucosyl-1,2 dianteisoheptadecanoylglycerol + UDP in the cytosol. anteisoheptadecanoyl-UDP-glucosyltransferase (monoglucosyl), encoded by HMPREF0322_RS22525 or HMPREF0322_RS11775.
- Monoglucosyl-1,2 dianteisoheptadecanoylglycerol + UDPglucose ⇌ Diglucosyl-1,2 dianteisoheptadecanoylglycerol + proton + UDP in the cytosol. anteisoheptadecanoyl-UDP-glucosyltransferase (diglucosyl), encoded by HMPREF0322_RS22525 or HMPREF0322_RS11775.
- 1,2-Dianteisopentadecanoyl-sn-glycerol + UDPglucose ⇌ proton + Monoglucosyl-1,2 dianteisopentadecanoylglycerol + UDP in the cytosol. anteisopentadecanoyl-UDP-glucosyltransferase (monoglucosyl), encoded by HMPREF0322_RS22525 or HMPREF0322_RS11775.
- Monoglucosyl-1,2 dianteisopentadecanoylglycerol + UDPglucose ⇌ Diglucosyl-1,2 dianteisopentadecanoylglycerol + proton + UDP in the cytosol. anteisopentadecanoyl-UDP-glucosyltransferase (diglucosyl), encoded by HMPREF0322_RS11775 or HMPREF0322_RS22525.
- 2 Phosphatidylglycerol (ditetradecanoyl, n-C14:0) ⇌ cardiolipin (tetratetradecanoyl, n-C14:0) + Glycerol in the cytosol. myristoyl-cardiolipin synthase (EC 2.7.8.-), encoded by HMPREF0322_RS20420 or HMPREF0322_RS00950.
- 2 Phosphatidylglycerol (dihexadecanoyl, n-C16:0) ⇌ cardiolipin (tetrahexadecanoyl, n-C16:0) + Glycerol in the cytosol. palmitoyl-cardiolipin synthase (EC 2.7.8.-), encoded by HMPREF0322_RS00950 or HMPREF0322_RS20420.
- 2 Phosphatidylglycerol (dioctadecanoyl, n-C18:0) ⇌ cardiolipin (tetraoctadecanoyl, n-C18:0) + Glycerol in the cytosol. stearoyl-cardiolipin synthase (EC 2.7.8.-), encoded by HMPREF0322_RS00950 or HMPREF0322_RS20420.
- 2 Phosphatidylglycerol (12-methyl-tetradecanoyl, anteiso-C15) ⇌ cardiolipin (12-methyl-tetradecanoyl, anteiso-C15) + Glycerol in the cytosol. anteisopentadecanoyl-cardiolipin synthase (EC 2.7.8.-), encoded by HMPREF0322_RS00950 or HMPREF0322_RS20420.
- 2 Phosphatidylglycerol (14-methyl-hexadecanoyl, anteiso-C17) ⇌ cardiolipin (14-methyl-hexadecanoyl, anteiso-C17) + Glycerol in the cytosol. anteisoheptadecanoyl-cardiolipin synthase (EC 2.7.8.-), encoded by HMPREF0322_RS00950 or HMPREF0322_RS20420.
- 2 Phosphatidylglycerol (12-methyltridecanoyl, iso-C14) ⇌ cardiolipin (12-methyl-tridecanoyl, iso-C14) + Glycerol in the cytosol. isotetradecanoyl-cardiolipin synthase (EC 2.7.8.-), encoded by HMPREF0322_RS00950 or HMPREF0322_RS20420.
- 2 Phosphatidylglycerol (13-methyltetradecanoyl, iso-C15) ⇌ cardiolipin (13-methyl-tetradecanoyl, iso-C15) + Glycerol in the cytosol. isopentadecanoyl-cardiolipin synthase (EC 2.7.8.-), encoded by HMPREF0322_RS20420 or HMPREF0322_RS00950.
- 2 Phosphatidylglycerol (14-methylpentadecanoyl, iso-C16) ⇌ cardiolipin (14-methyl-pentadecanoyl, iso-C16) + Glycerol in the cytosol. isohexadecanoyl-cardiolipin synthase (EC 2.7.8.-), encoded by HMPREF0322_RS20420 or HMPREF0322_RS00950.
- 2 Phosphatidylglycerol (15-methyl-hexadecanoyl, iso-C17) ⇌ cardiolipin (15-methyl-hexadecanoyl, iso-C17) + Glycerol in the cytosol. isoheptadecanoyl-cardiolipin synthase (EC 2.7.8.-), encoded by HMPREF0322_RS20420 or HMPREF0322_RS00950.
- ATP + Glycerol → ADP + Glycerol 3-phosphate + proton in the cytosol. Glycerol Kinase (EC 2.7.1.30), encoded by HMPREF0322_RS19525.
- Dodecanoyl-ACP (n-C12:0ACP) + Glycerol 3-phosphate → 1-acyl-sn-glycerol 3-phosphate(2-) + acyl carrier protein in the cytosol. glycerol-3-phosphate acyltransferase (C12:0) (EC 2.3.1.15), encoded by HMPREF0322_RS13860 and (HMPREF0322_RS08210 or HMPREF0322_RS16945).
- 1-acyl-sn-glycerol 3-phosphate(2-) + Dodecanoyl-ACP (n-C12:0ACP) → acyl carrier protein + 1,2-didodecanoyl-sn-glycerol 3-phosphate in the cytosol. 1-tetradecanoyl-sn-glycerol 3-phosphate O-acyltransferase (n-C12:0) (EC 2.3.1.51), encoded by HMPREF0322_RS08180.
- CTP + proton + 1,2-didodecanoyl-sn-glycerol 3-phosphate → CDP-1,2-didodecanoylglycerol + Diphosphate in the cytosol. CDP-diacylglycerol synthetase (n-C12:0) (EC 2.7.7.41), encoded by HMPREF0322_RS06900.
- CDP-1,2-didodecanoylglycerol + Glycerol 3-phosphate → CMP + proton + Phosphatidylglycerophosphate (didodecanoyl, n-C12:0) in the cytosol. Phosphatidylglycerol synthase (n-C12:0) (EC 2.7.8.5), encoded by HMPREF0322_RS12625.
- CDP-1,2-didodecanoylglycerol + L-serine → CMP + proton + phosphatidylserine (didodecanoyl, n-C12:0) in the cytosol. Phosphatidylserine syntase (n-C12:0) (EC 2.7.8.8), encoded by HMPREF0322_RS10315.
- proton + phosphatidylserine (didodecanoyl, n-C12:0) → Carbon dioxide + phosphatidylethanolamine (didodecanoyl, n-C12:0) in the cytosol. Phosphatidylserine decarboxylase (n-C12:0) (EC 4.1.1.65), encoded by HMPREF0322_RS07445.
- 1-acyl-sn-glycerol 3-phosphate(2-) + Water → laurate + Glycerol 3-phosphate + proton in the cytosol. Lysophospholipase L1 (2-acylglycerophosphotidate, n-C12:0) (EC 3.1.1.5), encoded by HMPREF0322_RS06060.
- Glycerol 3-phosphate + Myristoyl-ACP (n-C14:0ACP) → 1-tetradecanoyl-sn-glycerol 3-phosphate + acyl carrier protein in the cytosol. glycerol-3-phosphate acyltransferase (C14:0) (EC 2.3.1.15), encoded by HMPREF0322_RS13860 and (HMPREF0322_RS08210 or HMPREF0322_RS16945).
- 1-tetradecanoyl-sn-glycerol 3-phosphate + Tetradecanoyl-CoA (n-C14:0CoA) → Coenzyme A + 1,2-ditetradecanoyl-sn-glycerol 3-phosphate in the cytosol. myristoyl-1-acylglycerol-3-phosphate O-acyltransferase (EC 2.3.1.51), encoded by HMPREF0322_RS08180.
- CTP + proton + 1,2-ditetradecanoyl-sn-glycerol 3-phosphate → CDP-1,2-ditetradecanoylglycerol + Diphosphate in the cytosol. CDP-diacylglycerol synthetase (n-C14:0) (EC 2.7.7.41), encoded by HMPREF0322_RS06900.
- CDP-1,2-ditetradecanoylglycerol + Glycerol 3-phosphate → CMP + proton + Phosphatidylglycerophosphate (ditetradecanoyl, n-C14:0) in the cytosol. Phosphatidylglycerol synthase (n-C14:0) (EC 2.7.8.5), encoded by HMPREF0322_RS12625.
- CDP-1,2-ditetradecanoylglycerol + L-serine → CMP + proton + phosphatidylserine (ditetradecanoyl, n-C14:0) in the cytosol. Phosphatidylserine syntase (n-C14:0) (EC 2.7.8.8), encoded by HMPREF0322_RS10315.
- proton + phosphatidylserine (ditetradecanoyl, n-C14:0) → Carbon dioxide + phosphatidylethanolamine (ditetradecanoyl, n-C14:0) in the cytosol. Phosphatidylserine decarboxylase (n-C14:0) (EC 4.1.1.65), encoded by HMPREF0322_RS07445.
- 1-tetradecanoyl-sn-glycerol 3-phosphate + Myristoyl-ACP (n-C14:0ACP) → acyl carrier protein + 1,2-ditetradecanoyl-sn-glycerol 3-phosphate in the cytosol. 1-tetradecanoyl-sn-glycerol 3-phosphate O-acyltransferase (n-C14:0) (EC 2.3.1.51), encoded by HMPREF0322_RS08180.
- 1-tetradecanoyl-sn-glycerol 3-phosphate + Water → Glycerol 3-phosphate + proton + tetradecanoate (n-C14:0) in the cytosol. Lysophospholipase L1 (2-acylglycerophosphotidate, n-C14:0) (EC 3.1.1.5), encoded by HMPREF0322_RS06060.
- Glycerol 3-phosphate + cis-tetradec-7-enoyl-[acyl-carrier protein] (n-C14:1) → 1-tetradec-7-enoyl-sn-glycerol 3-phosphate + acyl carrier protein in the cytosol. glycerol-3-phosphate acyltransferase (C14:1) (EC 2.3.1.15), encoded by (HMPREF0322_RS08210 or HMPREF0322_RS16945) and HMPREF0322_RS13860.
- 1-tetradec-7-enoyl-sn-glycerol 3-phosphate + cis-tetradec-7-enoyl-[acyl-carrier protein] (n-C14:1) → acyl carrier protein + 1,2-ditetradec-7-enoyl-sn-glycerol 3-phosphate in the cytosol. 1-tetradec-7-enoyl-sn-glycerol 3-phosphate O-acyltransferase (n-C14:1) (EC 2.3.1.51), encoded by HMPREF0322_RS08180.
- CTP + proton + 1,2-ditetradec-7-enoyl-sn-glycerol 3-phosphate → CDP-1,2-ditetradec-7-enoylglycerol + Diphosphate in the cytosol. CDP-diacylglycerol synthetase (n-C14:1) (EC 2.7.7.41), encoded by HMPREF0322_RS06900.
- CDP-1,2-ditetradec-7-enoylglycerol + Glycerol 3-phosphate → CMP + proton + Phosphatidylglycerophosphate (ditetradec-7-enoyl, n-C14:1) in the cytosol. Phosphatidylglycerol synthase (n-C14:1) (EC 2.7.8.5), encoded by HMPREF0322_RS12625.
- CDP-1,2-ditetradec-7-enoylglycerol + L-serine → CMP + proton + phosphatidylserine (ditetradec-7-enoyl, n-C14:1) in the cytosol. Phosphatidylserine syntase (n-C14:1) (EC 2.7.8.8), encoded by HMPREF0322_RS10315.
- proton + phosphatidylserine (ditetradec-7-enoyl, n-C14:1) → Carbon dioxide + phosphatidylethanolamine (ditetradec-7-enoyl, n-C14:1) in the cytosol. Phosphatidylserine decarboxylase (n-C14:1) (EC 4.1.1.65), encoded by HMPREF0322_RS07445.
- 1-tetradec-7-enoyl-sn-glycerol 3-phosphate + Water → Glycerol 3-phosphate + proton + tetradecenoate (n-C14:1) in the cytosol. Lysophospholipase L1 (2-acylglycerophosphotidate, n-C14:1) (EC 3.1.1.5), encoded by HMPREF0322_RS06060.
- Glycerol 3-phosphate + Palmitoyl-ACP (n-C16:0ACP) → 1-hexadecanoyl-sn-glycerol 3-phosphate + acyl carrier protein in the cytosol. glycerol-3-phosphate acyltransferase (C16:0) (EC 2.3.1.15), encoded by (HMPREF0322_RS08210 or HMPREF0322_RS16945) and HMPREF0322_RS13860.
- 1-hexadecanoyl-sn-glycerol 3-phosphate + Palmitoyl-CoA (n-C16:0CoA) → Coenzyme A + 1,2-dihexadecanoyl-sn-glycerol 3-phosphate in the cytosol. palmitoyl-1-acylglycerol-3-phosphate O-acyltransferase (EC 2.3.1.51), encoded by HMPREF0322_RS08180.
- CTP + proton + 1,2-dihexadecanoyl-sn-glycerol 3-phosphate → CDP-1,2-dihexadecanoylglycerol + Diphosphate in the cytosol. CDP-diacylglycerol synthetase (n-C16:0) (EC 2.7.7.41), encoded by HMPREF0322_RS06900.
- CDP-1,2-dihexadecanoylglycerol + Glycerol 3-phosphate → CMP + proton + Phosphatidylglycerophosphate (dihexadecanoyl, n-C16:0) in the cytosol. Phosphatidylglycerol synthase (n-C16:0) (EC 2.7.8.5), encoded by HMPREF0322_RS12625.
- CDP-1,2-dihexadecanoylglycerol + L-serine → CMP + proton + phosphatidylserine (dihexadecanoyl, n-C16:0) in the cytosol. Phosphatidylserine syntase (n-C16:0) (EC 2.7.8.8), encoded by HMPREF0322_RS10315.
- proton + phosphatidylserine (dihexadecanoyl, n-C16:0) → Carbon dioxide + phosphatidylethanolamine (dihexadecanoyl, n-C16:0) in the cytosol. Phosphatidylserine decarboxylase (n-C16:0) (EC 4.1.1.65), encoded by HMPREF0322_RS07445.
- 1-hexadecanoyl-sn-glycerol 3-phosphate + Palmitoyl-ACP (n-C16:0ACP) → acyl carrier protein + 1,2-dihexadecanoyl-sn-glycerol 3-phosphate in the cytosol. 1-hexadecanoyl-sn-glycerol 3-phosphate O-acyltransferase (n-C16:0) (EC 2.3.1.51), encoded by HMPREF0322_RS08180.
- 1-hexadecanoyl-sn-glycerol 3-phosphate + Water → Glycerol 3-phosphate + proton + Hexadecanoate (n-C16:0) in the cytosol. Lysophospholipase L1 (2-acylglycerophosphotidate, n-C16:0) (EC 3.1.1.5), encoded by HMPREF0322_RS06060.
- Glycerol 3-phosphate + cis-hexadec-9-enoyl-[acyl-carrier protein] (n-C16:1) → 1-hexadec-9-enoyl-sn-glycerol 3-phosphate + acyl carrier protein in the cytosol. glycerol-3-phosphate acyltransferase (C16:1) (EC 2.3.1.15), encoded by (HMPREF0322_RS08210 or HMPREF0322_RS16945) and HMPREF0322_RS13860.
- 1-hexadec-9-enoyl-sn-glycerol 3-phosphate + cis-hexadec-9-enoyl-[acyl-carrier protein] (n-C16:1) → acyl carrier protein + 1,2-dihexadec-9-enoyl-sn-glycerol 3-phosphate in the cytosol. 1-hexadec-7-enoyl-sn-glycerol 3-phosphate O-acyltransferase (n-C16:1) (EC 2.3.1.51), encoded by HMPREF0322_RS08180.
- CTP + proton + 1,2-dihexadec-9-enoyl-sn-glycerol 3-phosphate → CDP-1,2-dihexadec-9-enoylglycerol + Diphosphate in the cytosol. CDP-diacylglycerol synthetase (n-C16:1) (EC 2.7.7.41), encoded by HMPREF0322_RS06900.
- CDP-1,2-dihexadec-9-enoylglycerol + Glycerol 3-phosphate → CMP + proton + Phosphatidylglycerophosphate (dihexadec-9-enoyl, n-C16:1) in the cytosol. Phosphatidylglycerol synthase (n-C16:1) (EC 2.7.8.5), encoded by HMPREF0322_RS12625.
- CDP-1,2-dihexadec-9-enoylglycerol + L-serine → CMP + proton + phosphatidylserine (dihexadec-9-enoyl, n-C16:1) in the cytosol. Phosphatidylserine syntase (n-C16:1) (EC 2.7.8.8), encoded by HMPREF0322_RS10315.
- proton + phosphatidylserine (dihexadec-9-enoyl, n-C16:1) → Carbon dioxide + phosphatidylethanolamine (dihexadec-9enoyl, n-C16:1) in the cytosol. Phosphatidylserine decarboxylase (n-C16:1) (EC 4.1.1.65), encoded by HMPREF0322_RS07445.
- 1-hexadec-9-enoyl-sn-glycerol 3-phosphate + Water → Glycerol 3-phosphate + proton + Hexadecenoate (n-C16:1) in the cytosol. Lysophospholipase L1 (2-acylglycerophosphotidate, n-C16:1) (EC 3.1.1.5), encoded by HMPREF0322_RS06060.
- Glycerol 3-phosphate + Octadecanoyl-ACP (n-C18:0ACP) → 1-octadecanoyl-sn-glycerol 3-phosphate + acyl carrier protein in the cytosol. glycerol-3-phosphate acyltransferase (C18:0) (EC 2.3.1.15), encoded by HMPREF0322_RS13860 and (HMPREF0322_RS08210 or HMPREF0322_RS16945).
- 1-octadecanoyl-sn-glycerol 3-phosphate + Stearoyl-CoA (n-C18:0CoA) → Coenzyme A + 1,2-dioctadecanoyl-sn-glycerol 3-phosphate in the cytosol. stearoyl-1-acylglycerol-3-phosphate O-acyltransferase (EC 2.3.1.51), encoded by HMPREF0322_RS08180.
- CTP + proton + 1,2-dioctadecanoyl-sn-glycerol 3-phosphate → CDP-1,2-dioctadecanoylglycerol + Diphosphate in the cytosol. CDP-diacylglycerol synthetase (n-C18:0) (EC 2.7.7.41), encoded by HMPREF0322_RS06900.
- CDP-1,2-dioctadecanoylglycerol + Glycerol 3-phosphate → CMP + proton + Phosphatidylglycerophosphate (dioctadecanoyl, n-C18:0) in the cytosol. Phosphatidylglycerol synthase (n-C18:0) (EC 2.7.8.5), encoded by HMPREF0322_RS12625.
- Water + Phosphatidylglycerophosphate (dioctadecanoyl, n-C18:0) → Phosphatidylglycerol (dioctadecanoyl, n-C18:0) + hydrogenphosphate in the cytosol. phosphatidylglycerol phosphate phosphatase (n-C18:0) (EC 3.1.3.27), no gene assigned.
- CDP-1,2-dioctadecanoylglycerol + L-serine → CMP + proton + phosphatidylserine (dioctadecanoyl, n-C18:0) in the cytosol. Phosphatidylserine syntase (n-C18:0) (EC 2.7.8.8), encoded by HMPREF0322_RS10315.
- proton + phosphatidylserine (dioctadecanoyl, n-C18:0) → Carbon dioxide + phosphatidylethanolamine (dioctadecanoyl, n-C18:0) in the cytosol. Phosphatidylserine decarboxylase (n-C18:0) (EC 4.1.1.65), encoded by HMPREF0322_RS07445.
- 1-octadecanoyl-sn-glycerol 3-phosphate + Octadecanoyl-ACP (n-C18:0ACP) → acyl carrier protein + 1,2-dioctadecanoyl-sn-glycerol 3-phosphate in the cytosol. 1-octadecanoyl-sn-glycerol 3-phosphate O-acyltransferase (n-C18:0) (EC 2.3.1.51), encoded by HMPREF0322_RS08180.
- 1-octadecanoyl-sn-glycerol 3-phosphate + Water → Glycerol 3-phosphate + proton + octadecanoate (n-C18:0) in the cytosol. Lysophospholipase L1 (2-acylglycerophosphotidate, n-C18:0) (EC 3.1.1.5), encoded by HMPREF0322_RS06060.
- Glycerol 3-phosphate + cis-octadec-11-enoyl-[acyl-carrier protein] (n-C18:1) → 1-octadec-11-enoyl-sn-glycerol 3-phosphate + acyl carrier protein in the cytosol. glycerol-3-phosphate acyltransferase (C18:1) (EC 2.3.1.15), encoded by (HMPREF0322_RS16945 or HMPREF0322_RS08210) and HMPREF0322_RS13860.
- 1-octadec-11-enoyl-sn-glycerol 3-phosphate + cis-octadec-11-enoyl-[acyl-carrier protein] (n-C18:1) → acyl carrier protein + 1,2-dioctadec-11-enoyl-sn-glycerol 3-phosphate in the cytosol. 1-octadec-7-enoyl-sn-glycerol 3-phosphate O-acyltransferase (n-C18:1) (EC 2.3.1.51), encoded by HMPREF0322_RS08180.
- CTP + proton + 1,2-dioctadec-11-enoyl-sn-glycerol 3-phosphate → CDP-1,2-dioctadec-11-enoylglycerol + Diphosphate in the cytosol. CDP-diacylglycerol synthetase (n-C18:1) (EC 2.7.7.41), encoded by HMPREF0322_RS06900.
- CDP-1,2-dioctadec-11-enoylglycerol + Glycerol 3-phosphate → CMP + proton + Phosphatidylglycerophosphate (dioctadec-11-enoyl, n-C18:1) in the cytosol. Phosphatidylglycerol synthase (n-C18:1) (EC 2.7.8.5), encoded by HMPREF0322_RS12625.
- CDP-1,2-dioctadec-11-enoylglycerol + L-serine → CMP + proton + phosphatidylserine (dioctadec-11-enoyl, n-C18:1) in the cytosol. Phosphatidylserine syntase (n-C18:1) (EC 2.7.8.8), encoded by HMPREF0322_RS10315.
- proton + phosphatidylserine (dioctadec-11-enoyl, n-C18:1) → Carbon dioxide + phosphatidylethanolamine (dioctadec-11-enoyl, n-C18:1) in the cytosol. Phosphatidylserine decarboxylase (n-C18:1) (EC 4.1.1.65), encoded by HMPREF0322_RS07445.
- 1-octadec-11-enoyl-sn-glycerol 3-phosphate + Water → Glycerol 3-phosphate + proton + octadecenoate (n-C18:1) in the cytosol. Lysophospholipase L1 (2-acylglycerophosphotidate, n-C18:1) (EC 3.1.1.5), encoded by HMPREF0322_RS06060.
- fa4coa,Anteiso-C15:0 CoA Anteisopentadecanoyl-CoA + Glycerol 3-phosphate + proton → 1-anteisopentadecanoyl-sn-glycerol 3-phosphate (12-methyl-tetradecanoyl, anteiso-C15) + Coenzyme A in the cytosol. anteisopentadecanoyl-glycerol-3-phosphate O-acyltransferase (EC 2.3.1.15), encoded by (HMPREF0322_RS08210 or HMPREF0322_RS16945) and HMPREF0322_RS13860.
- 1-anteisopentadecanoyl-sn-glycerol 3-phosphate (12-methyl-tetradecanoyl, anteiso-C15) + fa4coa,Anteiso-C15:0 CoA Anteisopentadecanoyl-CoA → Coenzyme A + proton + 1,2-dianteisopentadecanoyl-sn-glycerol 3-phosphate (12-methyl-tetradecanoyl, anteiso-C15) in the cytosol. anteisopentadecanoyl-1-acylglycerol-3-phosphate O-acyltransferase (EC 2.3.1.51), encoded by HMPREF0322_RS08180.
- CTP + proton + 1,2-dianteisopentadecanoyl-sn-glycerol 3-phosphate (12-methyl-tetradecanoyl, anteiso-C15) → CDP-1,2-dianteisopentadecanoylglycerol (12-methyl-tetradecanoyl, anteiso-C15) + Diphosphate in the cytosol. anteisopentadecanoyl-phosphatidate cytidylyltransferase (EC 2.7.7.41), encoded by HMPREF0322_RS06900.
- CDP-1,2-dianteisopentadecanoylglycerol (12-methyl-tetradecanoyl, anteiso-C15) + Glycerol 3-phosphate → CMP + proton + Phosphatidylglycerophosphate (12-methyl-tetradecanoyl, anteiso-C15) in the cytosol. anteisopentadecanoyl-CDPdiacylglycerolsn-glycerol-3-phosphate 3-phosphatidyltransferase (EC 2.7.8.5), encoded by HMPREF0322_RS12625.
- CDP-1,2-dianteisopentadecanoylglycerol (12-methyl-tetradecanoyl, anteiso-C15) + L-serine → CMP + proton + Phosphatidylserine (12-methyl-tetradecanoyl, anteiso-C15) in the cytosol. anteisopentadecanoyl-CDPdiacylglycerol-serine O-phosphatidyltransferase (EC 2.7.8.8), encoded by HMPREF0322_RS10315.
- proton + Phosphatidylserine (12-methyl-tetradecanoyl, anteiso-C15) → Carbon dioxide + Phosphatidylethanolamine (12-methyl-tetradecanoyl, anteiso-C15) in the cytosol. anteisopentadecanoyl-phosphatidylserine decarboxylase (EC 4.1.1.65), encoded by HMPREF0322_RS07445.
- fa12coa,Anteiso-C17:0 CoA Anteisoheptadecanoyl-CoA + Glycerol 3-phosphate → 1-anteisoheptadecanoyl-sn-glycerol 3-phosphate (14-methyl-hexadecanoyl, anteiso-C17) + Coenzyme A in the cytosol. anteisoheptadecanoyl-glycerol-3-phosphate O-acyltransferase (EC 2.3.1.15), encoded by (HMPREF0322_RS08210 or HMPREF0322_RS16945) and HMPREF0322_RS13860.
- 1-anteisoheptadecanoyl-sn-glycerol 3-phosphate (14-methyl-hexadecanoyl, anteiso-C17) + fa12coa,Anteiso-C17:0 CoA Anteisoheptadecanoyl-CoA → Coenzyme A + 1,2-dianteisoheptadecanoyl-sn-glycerol 3-phosphate (14-methyl-hexadecanoyl, anteiso-C17) in the cytosol. anteisoheptadecanoyl-1-acylglycerol-3-phosphate O-acyltransferase (EC 2.3.1.51), encoded by HMPREF0322_RS08180.
- CTP + proton + 1,2-dianteisoheptadecanoyl-sn-glycerol 3-phosphate (14-methyl-hexadecanoyl, anteiso-C17) → CDP-1,2-dianteisoheptadecanoylglycerol (14-methyl-hexadecanoyl, anteiso-C17) + Diphosphate in the cytosol. anteisoheptadecanoyl-phosphatidate cytidylyltransferase (EC 2.7.7.41), encoded by HMPREF0322_RS06900.
- CDP-1,2-dianteisoheptadecanoylglycerol (14-methyl-hexadecanoyl, anteiso-C17) + Glycerol 3-phosphate → CMP + proton + Phosphatidylglycerophosphate (14-methyl-hexadecanoyl, anteiso-C17) in the cytosol. anteisoheptadecanoyl-CDPdiacylglycerolsn-glycerol-3-phosphate 3-phosphatidyltransferase (EC 2.7.8.5), encoded by HMPREF0322_RS12625.
- Water + Phosphatidylglycerophosphate (14-methyl-hexadecanoyl, anteiso-C17) → Phosphatidylglycerol (14-methyl-hexadecanoyl, anteiso-C17) + hydrogenphosphate in the cytosol. anteisoheptadecanoyl-Phosphatidylglycerophosphate phosphohydrolase (EC 3.1.3.27), no gene assigned.
- CDP-1,2-dianteisoheptadecanoylglycerol (14-methyl-hexadecanoyl, anteiso-C17) + L-serine → CMP + proton + Phosphatidylserine (14-methyl-hexadecanoyl, anteiso-C17) in the cytosol. anteisoheptadecanoyl-CDPdiacylglycerol-serine O-phosphatidyltransferase (EC 2.7.8.8), encoded by HMPREF0322_RS10315.
- proton + Phosphatidylserine (14-methyl-hexadecanoyl, anteiso-C17) → Carbon dioxide + Phosphatidylethanolamine (14-methyl-hexadecanoyl, anteiso-C17) in the cytosol. anteisoheptadecanoyl-phosphatidylserine decarboxylase (EC 4.1.1.65), encoded by HMPREF0322_RS07445.

Subsystem: Glycerophospholipid metabolism